Organism: Solanum lycopersicum
Source: MapMan bin assignment (MapMan store resource 539)

Genes assigned to this bin (2):
- LOC101265118 (large ribosomal subunit protein uL15x)
- LOC101268580 (large ribosomal subunit protein uL15x-like)

MapMan bin: Protein biosynthesis > ribosome biogenesis > large ribosomal subunit (LSU) > LSU proteome > component uL15
Identifier: 17.1.2.1.16
Parent bin: Protein biosynthesis > ribosome biogenesis > large ribosomal subunit (LSU) > LSU proteome
